AMP biosynthesis via de novo pathway in Pedobacter africanus

Class: Purine metabolism. Proteins placed by automatic annotation (unreviewed entries).

Sub-pathway: AMP from IMP
Step 1 of 2: adenylosuccinate synthase (EC 6.3.4.4). Genes: purA (SAMN04488524_4046, A0A1W2DUJ8)
  IMP + L-aspartate + GTP = N(6)-(1,2-dicarboxyethyl)-AMP + GDP + phosphate + 2 H(+) [RHEA:15753]
Step 2 of 2: adenylosuccinate lyase (EC 4.3.2.2). Genes: SAMN04488524_0312 (A0A1W1YZM5)
  (2S)-2-[5-amino-1-(5-phospho-beta-D-ribosyl)imidazole-4-carboxamido]succinate = 5-amino-1-(5-phospho-beta-D-ribosyl)imidazole-4-carboxamide + fumarate [RHEA:23920]
  N(6)-(1,2-dicarboxyethyl)-AMP = fumarate + AMP [RHEA:16853]
